AGORA2 Rickettsiella grylli, a genome-scale metabolic model of Rickettsiella grylli: subsystems with one or two reactions

Carbon fixation pathways in prokaryotes
1. 3-Hydroxypropionyl-CoA hydro-lyase (3HPCOAHL)
   3-hydroxypropanoyl-CoA(4-) <=> Water + acryloyl-CoA(4-)  (cytosol)
   Genes: RICGR_RS00700

Aminobenzoate degradation
1. 4-Nitrophenyl phosphate phosphohydrolase (4NTPPH2), EC 3.1.3.1, 3.1.3.2, 3.1.3.41
   4-nitrophenyl phosphate(2-) + Water => proton + hydrogenphosphate + 4-Hydroxynitrobenzene, p-Nitrophenol  (cytosol)
   Genes: RICGR_RS04055

Pentose and glucuronate interconversions
1. arabinose-5-phosphate isomerase (A5PISO), EC 5.3.1.13
   D-ribulose 5-phosphate(2-) <=> D-Arabinose 5-phosphate  (cytosol)
   Genes: RICGR_RS06560
2. 2-dehydro-3-deoxygluconokinase (DDGLK), EC 2.7.1.178, 2.7.1.45
   2-Dehydro-3-deoxy-D-gluconate + ATP => 2-Dehydro-3-deoxy-D-gluconate 6-phosphate + ADP + proton  (cytosol)
   Genes: RICGR_RS00145

Propanoate metabolism
1. Acetoacetyl Coenzyme A:Acetate Coa-Transferase (AACOAT), EC 6.2.1.16
   Acetoacetate + ATP + Coenzyme A => Acetoacetyl-CoA + AMP + Diphosphate  (cytosol)
   Genes: (RICGR_RS05315 or RICGR_RS06185 or RICGR_RS06255 or RICGR_RS04600) and unknown gene

Fatty acid oxidation
1. Acetyl Coenzyme A Acp Transacylase (ACOATA), EC 2.3.1.38
   acyl carrier protein + Acetyl-CoA <=> Acetyl-ACP + Coenzyme A  (cytosol)
   Genes: RICGR_RS03500 and RICGR_RS03520
2. Malonyl Coenzyme A-Acp Transacylase (MCOATA), EC 2.3.1.85
   acyl carrier protein + Malonyl-CoA <=> Coenzyme A + Malonyl-[acyl-carrier protein]  (cytosol)
   Genes: RICGR_RS03515

Purine synthesis
1. adenylsuccinate lyase (ADSL1r), EC 4.3.2.2
   N6-(1,2-Dicarboxyethyl)-AMP <=> AMP + Fumarate  (cytosol)
   Genes: RICGR_RS06585 or RICGR_RS07250
2. adenylosuccinate lyase (ADSL2r), EC 4.3.2.2
   (S)-2-[5-Amino-1-(5-phospho-D-ribosyl)imidazole-4-carboxamido]succinate <=> 5-Amino-1-(5-Phospho-D-ribosyl)imidazole-4-carboxamide + Fumarate  (cytosol)
   Genes: RICGR_RS06585 or RICGR_RS07250

Urea cycle
1. Arginase (ARGN), EC 3.5.3.1
   L-arginine + Water => Ornithine + Urea  (cytosol)
   Genes: RICGR_RS05105
2. L-Glutamate 5-Semialdehyde Dehydratase (Spontaneous) (G5SADs)
   L-Glutamate 5-semialdehyde => 1-Pyrroline-5-carboxylate + Water + proton  (cytosol)

Nucleotide sugar metabolism
1. Glucose-1-Phosphate Thymidylyltransferase (G1PTT), EC 2.7.7.24
   dTTP + D-Glucose 1-phosphate + proton => dTDP-glucose(2-) + Diphosphate  (cytosol)
   Genes: RICGR_RS00290
2. DTDPglucose 4, 6-Dehydratase (TDPGDH), EC 4.2.1.46
   dTDP-glucose(2-) => dTDP-4-dehydro-6-deoxy-alpha-D-glucose(2-) + Water  (cytosol)

Galactose metabolism
1. UTP-Glucose-1-Phosphate Uridylyltransferase (GALU), EC 2.7.7.9
   D-Glucose 1-phosphate + proton + UTP <=> Diphosphate + UDPglucose  (cytosol)
   Genes: RICGR_RS05265
2. UDPglucose 4-Epimerase (UDPG4E), EC 5.1.3.2
   UDPglucose <=> UDP-D-galactose(2-)  (cytosol)
   Genes: RICGR_RS05845

tRNA Charging
1. glutamyl-tRNA reductase (GLUTRR), EC 1.2.1.70
   L-Glutamyl-tRNA(Glu) + proton + Nicotinamide adenine dinucleotide phosphate - reduced => L-Glutamate 1-semialdehyde + Nicotinamide adenine dinucleotide phosphate + tRNA (Glu)  (cytosol)
   Genes: RICGR_RS02645
2. Glutamyl-tRNA synthetase (GLUTRS), EC 6.1.1.17
   ATP + L-glutamate + tRNA (Glu) => AMP + L-Glutamyl-tRNA(Glu) + Diphosphate  (cytosol)
   Genes: RICGR_RS03940

Glyoxylate and dicarboxylate metabolism
1. Glyoxylate Oxidase (GLXO1)
   glyoxylate + Water + Nicotinamide adenine dinucleotide => 2 proton + Nicotinamide adenine dinucleotide - reduced + oxalate(2-)  (cytosol)
   Genes: RICGR_RS04720
2. Phosphoglycolate Phosphatase (PGLYCP), EC 3.1.3.18
   2-phosphonatoglycolate(3-) + Water => glycolate + hydrogenphosphate  (cytosol)
   Genes: RICGR_RS00920

Tetrahydrobiopterin metabolism
1. GTP Cyclohydrolase I (GTPCI), EC 3.5.4.16
   GTP + Water => 7,8-dihydroneopterin 3-triphosphate(4-) + Formate + proton  (cytosol)
   Genes: RICGR_RS03460

Nucleotide salvage pathway
1. Guanine Phosphoribosyltransferase (GUAPRT), EC 2.4.2.22, 2.4.2.7, 2.4.2.8
   Guanine + 5-Phospho-alpha-D-ribose 1-diphosphate => GMP + Diphosphate  (cytosol)
   Genes: RICGR_RS01225
2. Hypoxanthine Phosphoribosyltransferase (Hypoxanthine) (HXPRT), EC 2.4.2.8
   Hypoxanthine + 5-Phospho-alpha-D-ribose 1-diphosphate => IMP + Diphosphate  (cytosol)
   Genes: RICGR_RS01225

Miscellaneous
1. Carboxylic Acid Dissociation (H2CO3D), EC 4.2.1.1
   Carbon dioxide + Water <=> proton + Bicarbonate  (cytosol)
   Genes: RICGR_RS00245

Phenylalanine metabolism
1. L-arogenate:2-oxoglutarate aminotransferase (LARGNAT), EC 2.6.1.57
   L-Arogenate + Oxaloacetate <=> L-aspartate + Prephenate  (cytosol)
   Genes: RICGR_RS00620
2. Phenylalanine Transaminase (PHETA1), EC 2.6.1.1, 2.6.1.42, 2.6.1.5, 2.6.1.57, 2.6.1.58, 2.6.1.9
   2-Oxoglutarate + L-phenylalanine <=> L-glutamate + keto-phenylpyruvate  (cytosol)
   Genes: unknown gene and RICGR_RS00620

Oxidative phosphorylation
1. Inorganic Diphosphatase (PPA), EC 3.6.1.1
   Water + Diphosphate => proton + 2 hydrogenphosphate  (cytosol)
   Genes: RICGR_RS05585

Others
1. NADPH protein-disulfide oxidoreductase (PRODTHLOX)
   Nicotinamide adenine dinucleotide phosphate + Protein dithiol <=> proton + Nicotinamide adenine dinucleotide phosphate - reduced + Protein disulfide  (cytosol)
   Genes: RICGR_RS04700

Butanoate metabolism
1. succinate-semialdehyde dehydrogenase (NADP), reversible (SSALyr), EC 1.2.1.16
   Water + Nicotinamide adenine dinucleotide phosphate + Succinic semialdehyde <=> 2 proton + Nicotinamide adenine dinucleotide phosphate - reduced + Succinate  (cytosol)
   Genes: RICGR_RS04530

Sulfur metabolism
1. Thioredoxin reductase (EC 1.8.1.9) (TRDRr)
   proton + Nicotinamide adenine dinucleotide phosphate - reduced + Oxidized thioredoxin <=> Nicotinamide adenine dinucleotide phosphate + Reduced thioredoxin  (cytosol)
   Genes: RICGR_RS06060

Tyrosine metabolism
1. Tyrosine Transaminase (TYRTA), EC 2.6.1.1, 2.6.1.5, 2.6.1.57, 2.6.1.9
   2-Oxoglutarate + L-tyrosine <=> 3-(4-hydroxyphenyl)pyruvate + L-glutamate  (cytosol)
   Genes: RICGR_RS04665 or (RICGR_RS00620 and unknown gene)

Unassigned
1. Isocitrate:NADP+ Oxidoreductase (Decarboxylating) Ec:1.1.1.42 (r0422)
   Isocitrate + Nicotinamide adenine dinucleotide phosphate <=> oxalatosuccinate(3-) + proton + Nicotinamide adenine dinucleotide phosphate - reduced  (cytosol)
   Genes: RICGR_RS01660
2. Oxalosuccinate:NADP+ Oxidoreductase (Decarboxylating) Ec:1.1.1.42 (r0082)
   oxalatosuccinate(3-) + proton => 2-Oxoglutarate + Carbon dioxide  (cytosol)
   Genes: RICGR_RS01660